EMBL GEMs Litoreibacter albidus DSM 26922: Arginine and proline metabolism
Organism: Litoreibacter albidus DSM 26922
43 reactions and 34 genes.
The model file names no subsystems; reactions are grouped by the subsystem or pathway that their identifiers have in BiGG, VMH, KEGG or MetaCyc, so a group may be only a fragment of its pathway.

1. Acetylornithine deacetylase (ACODA), EC 3.5.1.16
   N2-Acetyl-L-ornithine + H2O -> Acetate + Ornithine  (cytosol)
   Genes: WP_089944159.1

2. Ornithine carbamoyltransferase (OCBT), EC 2.1.3.3
   Carbamoyl phosphate + Ornithine <-> L-Citrulline + H+ + Phosphate  (cytosol)
   Genes: WP_089943780.1

3. Argininosuccinate synthase (ARGSS), EC 6.3.4.5
   L-Aspartate + ATP + L-Citrulline -> AMP + N(omega)-(L-Arginino)succinate + H+ + Diphosphate  (cytosol)
   Genes: WP_089946452.1

4. Argininosuccinate lyase (ARGSL), EC 4.3.2.1
   N(omega)-(L-Arginino)succinate <-> L-Arginine + Fumarate  (cytosol)
   Genes: WP_089946076.1

5. L Arginine pyruvate transaminase (ARUH), EC 2.6.1.84
   L-Arginine + Pyruvate <-> L-Alanine + 2-Oxoarginine  (cytosol)
   Genes: WP_089945160.1

6. Oxoarginine decarboxylase (OARGDC), EC 4.1.1.75
   H+ + 2-Oxoarginine -> CO2 + 4-Guanidinobutanal  (cytosol)
   Genes: WP_089944639.1

7. 4 Guanidinobutanoate (GDBTALDH), EC 1.2.1.54
   H2O + Nicotinamide adenine dinucleotide + 4-Guanidinobutanal -> 2 H+ + Nicotinamide adenine dinucleotide - reduced + 4 Guanidinobutanoate  (cytosol)

8. 4-Guanidinobutanoate amidinohydrolase (GUDBUTNAH), EC 3.5.3.7
   H2O + 4 Guanidinobutanoate -> 4-Aminobutanoate + Urea  (cytosol)
   Genes: WP_089945434.1

9. 4-aminobutyrate transaminase (ABTA), EC 2.6.1.19
   4-Aminobutanoate + 2-Oxoglutarate -> L-Glutamate + Succinic semialdehyde  (cytosol)
   Genes: WP_089943777.1 or WP_089948828.1

10. N-acetylglutamate synthase (ACGS), EC 2.3.1.1
   Acetyl-CoA + L-Glutamate -> N-Acetyl-L-glutamate + Coenzyme A + H+  (cytosol)
   Genes: WP_089946601.1

11. Acetylglutamate kinase (ACGK), EC 2.7.2.8
   N-Acetyl-L-glutamate + ATP -> N-Acetyl-L-glutamyl 5-phosphate + ADP  (cytosol)
   Genes: WP_089947437.1

12. N-acetyl-g-glutamyl-phosphate reductase (AGPR), EC 1.2.1.38
   N-Acetyl-L-glutamate 5-semialdehyde + Nicotinamide adenine dinucleotide phosphate + Phosphate <-> N-Acetyl-L-glutamyl 5-phosphate + H+ + Nicotinamide adenine dinucleotide phosphate - reduced  (cytosol)

13. Acetylornithine transaminase (ACOTA), EC 2.6.1.11
   N2-Acetyl-L-ornithine + 2-Oxoglutarate <-> N-Acetyl-L-glutamate 5-semialdehyde + L-Glutamate  (cytosol)
   Genes: WP_089943777.1

14. N-acetylornithine deacetylase (NACODA)
   N-Acetyl-L-glutamate 5-semialdehyde + H2O -> Acetate + L-Glutamate 5-semialdehyde  (cytosol)
   Genes: WP_089944159.1

15. L-glutamate 5-semialdehyde dehydratase (spontaneous) (G5SADs)
   L-Glutamate 5-semialdehyde -> 1-Pyrroline-5-carboxylate + H+ + H2O  (cytosol)
   Genes: none (spontaneous)

16. 1-pyrroline-5-carboxylate dehydrogenase (P5CD), EC 1.5.1.12
   1-Pyrroline-5-carboxylate + 2 H2O + Nicotinamide adenine dinucleotide -> L-Glutamate + H+ + Nicotinamide adenine dinucleotide - reduced  (cytosol)
   Genes: WP_089943668.1

17. Glutamate 5-kinase (GLU5K), EC 2.7.2.11
   ATP + L-Glutamate -> ADP + L-Glutamate 5-phosphate  (cytosol)
   Genes: WP_089945269.1

18. Glutamate-5-semialdehyde dehydrogenase (G5SD), EC 1.2.1.41
   L-Glutamate 5-phosphate + H+ + Nicotinamide adenine dinucleotide phosphate - reduced -> L-Glutamate 5-semialdehyde + Nicotinamide adenine dinucleotide phosphate + Phosphate  (cytosol)
   Genes: WP_089945271.1

19. 2-keto-4-methylthiobutyrate transamination (UNK3), EC 2.6.1.5, 2.6.1.57
   L-Glutamate + 2-keto-4-methylthiobutyrate -> 2-Oxoglutarate + L-Methionine  (cytosol)
   Genes: WP_089946214.1 or WP_089947537.1

20. Ornithine transaminase (ORNTA), EC 2.6.1.13
   2-Oxoglutarate + Ornithine -> L-Glutamate + L-Glutamate 5-semialdehyde  (cytosol)
   Genes: WP_089943777.1

21. Putrescine Transaminase (PTRCTA), EC 2.6.1.82
   2-Oxoglutarate + Putrescine -> 4-Aminobutanal + L-Glutamate  (cytosol)

22. Aminobutyraldehyde dehydrogenase (ABUTD), EC 1.2.1.3
   4-Aminobutanal + H2O + Nicotinamide adenine dinucleotide -> 4-Aminobutanoate + 2 H+ + Nicotinamide adenine dinucleotide - reduced  (cytosol)
   Genes: WP_089943255.1

23. Succinylornithine transaminase (SOTA), EC 2.6.1.81
   2-Oxoglutarate + N2-Succinyl-L-ornithine -> L-Glutamate + N2-Succinyl-L-glutamate 5-semialdehyde  (cytosol)
   Genes: WP_089943777.1

24. Succinylglutamic semialdehyde dehydrogenase (SGSAD), EC 1.2.1.71
   H2O + Nicotinamide adenine dinucleotide + N2-Succinyl-L-glutamate 5-semialdehyde -> 2 H+ + Nicotinamide adenine dinucleotide - reduced + N2-Succinyl-L-glutamate  (cytosol)

25. Succinylglutamate desuccinylase (SGDS), EC 3.5.1.96
   H2O + N2-Succinyl-L-glutamate -> L-Glutamate + Succinate  (cytosol)

26. Pyrroline-5-carboxylate reductase (P5CR), EC 1.5.1.2
   1-Pyrroline-5-carboxylate + 2 H+ + Nicotinamide adenine dinucleotide phosphate - reduced -> Nicotinamide adenine dinucleotide phosphate + L-Proline  (cytosol)
   Genes: WP_089947279.1

27. Proline dehydrogenase (PROD2), EC 1.5.99.8
   Flavin adenine dinucleotide oxidized + L-Proline -> 1-Pyrroline-5-carboxylate + Flavin adenine dinucleotide reduced + H+  (cytosol)
   Genes: WP_089943668.1

28. Pyrroline-5-carboxylate reductase(nadh) (P5CRx), EC 1.5.99.8
   1-Pyrroline-5-carboxylate + 2 H+ + Nicotinamide adenine dinucleotide - reduced -> Nicotinamide adenine dinucleotide + L-Proline  (cytosol)
   Genes: WP_089947279.1

29. Gamma-hydroxybutyrate dehydrogenase (NADH) (GHBDHx), EC 1.1.1.61
   H+ + Nicotinamide adenine dinucleotide - reduced + Succinic semialdehyde <-> Gamma-hydroxybutyrate + Nicotinamide adenine dinucleotide  (cytosol)
   Genes: WP_089944907.1

30. Succinate-semialdehyde dehydrogenase (NAD) (SSALx), EC 1.2.1.24
   H2O + Nicotinamide adenine dinucleotide + Succinic semialdehyde -> 2 H+ + Nicotinamide adenine dinucleotide - reduced + Succinate  (cytosol)
   Genes: WP_089945099.1 or WP_089947592.1 or WP_089948460.1

31. Succinate-semialdehyde dehydrogenase (NADP) (SSALy), EC 1.2.1.79
   H2O + Nicotinamide adenine dinucleotide phosphate + Succinic semialdehyde -> 2 H+ + Nicotinamide adenine dinucleotide phosphate - reduced + Succinate  (cytosol)
   Genes: WP_089945099.1 or WP_089947592.1 or WP_089948070.1

32. Arginine succinyltransferase (AST), EC 2.3.1.109
   L-Arginine + Succinyl-CoA -> Coenzyme A + H+ + N2-Succinyl-L-arginine  (cytosol)

33. Succinylarginine dihydrolase (SADH), EC 3.5.3.23
   2 H+ + 2 H2O + N2-Succinyl-L-arginine -> CO2 + 2 Ammonium + N2-Succinyl-L-ornithine  (cytosol)
   Genes: WP_089943777.1

34. Ornithine cyclodeaminase (ORNCD), EC 4.3.1.12
   Ornithine -> Ammonium + L-Proline  (cytosol)
   Genes: WP_089946340.1 or WP_089946623.1

35. Ornithine Decarboxylase (ORNDC), EC 4.1.1.17
   H+ + Ornithine -> CO2 + Putrescine  (cytosol)
   Genes: WP_089944138.1

36. Spermidine synthase (SPMS), EC 2.5.1.16
   S-Adenosylmethioninamine + Putrescine -> 5-Methylthioadenosine + H+ + Spermidine  (cytosol)
   Genes: WP_089947992.1

37. 5  methylthioadenosine phosphorylase (MTAP), EC 2.4.2.28
   5-Methylthioadenosine + Phosphate -> Adenine + 5-Methylthio-5-deoxy-D-ribose 1-phosphate  (cytosol)
   Genes: WP_089945583.1

38. 5-methylthioribose-1-phosphate isomerase (MTRI), EC 5.3.1.23
   5-Methylthio-5-deoxy-D-ribose 1-phosphate <-> 5-Methylthio-5-deoxy-D-ribulose 1-phosphate  (cytosol)

39. 5-Methylthio-5-deoxy-D-ribulose 1-phosphate dehydratase (MDRPD), EC 4.2.1.109
   5-Methylthio-5-deoxy-D-ribulose 1-phosphate -> H2O + 2,3-diketo-5-methylthio-1-phosphopentane  (cytosol)

40. 2,3-diketo-5-methylthio-1-phosphopentane degradation reaction (DKMPPD3)
   3 H2O + 2 Nicotinamide adenine dinucleotide + 2,3-diketo-5-methylthio-1-phosphopentane -> Formate + 4 H+ + 2 Nicotinamide adenine dinucleotide - reduced + Phosphate + 2-keto-4-methylthiobutyrate  (cytosol)

41. Adenosylmethionine decarboxylase (ADMDC), EC 4.1.1.50
   S-Adenosyl-L-methionine + H+ -> S-Adenosylmethioninamine + CO2  (cytosol)
   Genes: WP_089947989.1

42. Aminopeptidase (pro-gly) (AMPTASEPG)
   H2O + L-Prolinylglycine -> Glycine + L-Proline  (cytosol)
   Genes: WP_089946478.1 or WP_089946827.1 or WP_089947826.1

43. Carbamoyl-phosphate synthase (glutamine-hydrolysing) (CBPS), EC 6.3.5.5
   2 ATP + L-Glutamine + H2O + Bicarbonate -> 2 ADP + Carbamoyl phosphate + L-Glutamate + 2 H+ + Phosphate  (cytosol)
   Genes: WP_089944696.1 or (WP_089944696.1 and WP_089947272.1)